A KEGG organism pathway
Organism: Pollutimonas sp. M17 (Prokaryotes > Bacteria > Betaproteobacteria > Pollutimonas)
The steps and any description are KEGG's general ones. This genome's genes are matched to them by orthology.

## Reactions
UDP-glucose => UDP-glucuronate. UDP-glucose + H2O + 2 NAD+ <=> UDP-glucuronate + 2 NADH + 2 H+ (R00286, EC 1.1.1.22). Catalysed by UDPglucose 6-dehydrogenase: OEG81_01260, OEG81_09545.
L-Gulonate <=> L-Gulono-1,4-lactone. L-Gulono-1,4-lactone + H2O <=> L-Gulonate (R02933, EC 3.1.1.17). Catalysed by gluconolactonase: OEG81_01990, OEG81_06055, OEG81_14925.
D-Glucuronolactone <=> D-Glucarate. D-Glucuronolactone + NAD+ + 2 H2O <=> D-Glucarate + NADH + H+ (R02957, EC 1.2.1.3). Catalysed by aldehyde dehydrogenase (NAD+): OEG81_00810, OEG81_03230, OEG81_13710.
D-Glucarate <=> 5-Dehydro-4-deoxy-D-glucarate. D-Glucarate <=> 5-Dehydro-4-deoxy-D-glucarate + H2O (R02752, EC 4.2.1.40). Catalysed by glucarate dehydratase: gudD (OEG81_02040).
5-Dehydro-4-deoxy-D-glucarate <=> 2,5-Dioxopentanoate. 5-Dehydro-4-deoxy-D-glucarate <=> 2,5-Dioxopentanoate + H2O + CO2 (R02279, EC 4.2.1.41). Catalysed by 5-dehydro-4-deoxyglucarate dehydratase: kdgD (OEG81_02035), kdgD (OEG81_12495).
2,5-Dioxopentanoate <=> 2-Oxoglutarate. 2,5-Dioxopentanoate + NADP+ + H2O <=> 2-Oxoglutarate + NADPH + H+ (R00264, EC 1.2.1.3). Catalysed by aldehyde dehydrogenase (NAD+): OEG81_00810, OEG81_03230, OEG81_13710.
5-Dehydro-4-deoxy-D-glucarate <=> 2-Hydroxy-3-oxopropanoate + Pyruvate. 5-Dehydro-4-deoxy-D-glucarate <=> Pyruvate + 2-Hydroxy-3-oxopropanoate (R02754, EC 4.1.2.20). Catalysed by 2-dehydro-3-deoxyglucarate aldolase: OEG81_15645.
2-Hydroxy-3-oxopropanoate + Pyruvate <=> 2-Dehydro-3-deoxy-D-glucarate (R03277, EC 4.1.2.20). Catalysed by 2-dehydro-3-deoxyglucarate aldolase: OEG81_15645.
D-Glucarate <=> 2-Dehydro-3-deoxy-D-glucarate. D-Glucarate <=> 2-Dehydro-3-deoxy-D-glucarate + H2O (R08056, EC 4.2.1.40). Catalysed by glucarate dehydratase: gudD.
2-Dehydro-3-deoxy-L-arabinonate <=> 2,5-Dioxopentanoate. 2-Dehydro-3-deoxy-L-arabinonate <=> 2,5-Dioxopentanoate + H2O (R02278, EC 4.2.1.43). Catalysed by 2-keto-3-deoxy-L-arabinonate dehydratase: OEG81_15295.
D-Galacturonate => D-Galactaro-1,5-lactone. D-Galacturonate + NAD+ <=> D-Galactaro-1,5-lactone + NADH + H+ (R10841, EC 1.1.1.203). Catalysed by uronate dehydrogenase: OEG81_11755.
D-Galactaro-1,4-lactone <=> 5-Dehydro-4-deoxy-D-glucarate (R10847, EC 5.5.1.27). Catalysed by D-galactarolactone cycloisomerase: OEG81_15235.
L-Arabinonate <=> 2-Dehydro-3-deoxy-L-arabinonate. L-Arabinonate <=> 2-Dehydro-3-deoxy-L-arabinonate + H2O (R02522, EC 4.2.1.25). Catalysed by L-arabonate dehydrase: OEG81_01440, araD (OEG81_15520).
D-Galactarate <=> 5-Dehydro-4-deoxy-D-glucarate. D-Galactarate <=> 5-Dehydro-4-deoxy-D-glucarate + H2O (R05608, EC 4.2.1.42). Catalysed by galactarate dehydratase: garD (OEG81_02020).

This pathway is Ascorbate and aldarate metabolism - Pollutimonas sp. M17.
KEGG pathway poll00053
Class: Metabolism > Carbohydrate metabolism
